One subsystem of AGORA2 Actinomyces ihuae DSM 100538, a genome-scale metabolic model of Actinomyces ihuae DSM 100538, version 2.01: 24 reactions and 12 genes.

1. (R)-2,3-Dihydroxy-3-methylpentanoate:NADP+ oxidoreductase, EC 1.1.1.86
   (R)-2,3-Dihydroxy-3-methylpentanoate + Nicotinamide adenine dinucleotide phosphate <=> (R)-3-Hydroxy-3-methyl-2-oxopentanoate + proton + Nicotinamide adenine dinucleotide phosphate - reduced  (cytosol)
   Genes: GCF_001457875__.RAST.CDS.257

2. (S)-2-Aceto-2-hydroxybutanoate isomerase, EC 1.1.1.86, 5.4.99.3
   (S)-2-Aceto-2-hydroxybutanoate <=> (R)-3-Hydroxy-3-methyl-2-oxopentanoate  (cytosol)
   Genes: GCF_001457875__.RAST.CDS.257

3. (S)-2-methylbutanoyl-CoA:enzyme N6-(dihydrolipoyl)lysine S-(2-methylbutanoyl)transferase, EC 2.3.1.168
   2-methylbutanoyl-CoA(4-) + dihydrolipoamide <=> S-(2-Methylbutanoyl)-dihydrolipoamide + Coenzyme A  (cytosol)
   Genes: GCF_001457875__.RAST.CDS.701

4. 3-methylbutanoyl-CoA:enzyme N6-(dihydrolipoyl)lysine, EC 2.3.1.168
   dihydrolipoamide + Isovaleryl-CoA <=> S-(2-Methylbutanoyl)-dihydrolipoamide + Coenzyme A  (cytosol)
   Genes: GCF_001457875__.RAST.CDS.701

5. dihydroxy-acid dehydratase (2,3-dihydroxy-3-methylbutanoate), EC 4.2.1.9
   (R)-2,3-Dihydroxy-3-methylbutanoate => 3-methyl-2-oxobutanoate + Water  (cytosol)
   Genes: GCF_001457875__.RAST.CDS.286

6. 3-methyl-2-oxobutanoate synthase, EC 2.3.3.13, 4.1.3.12
   3-Carboxy-3-hydroxy-4-methylpentanoate + Coenzyme A + proton <=> 3-methyl-2-oxobutanoate + Acetyl-CoA + Water  (cytosol)
   Genes: GCF_001457875__.RAST.CDS.422

7. Valine Transaminase, EC 2.6.1.42, 2.6.1.6
   2-Oxoglutarate + L-valine <=> 3-methyl-2-oxobutanoate + L-glutamate  (cytosol)
   Genes: GCF_001457875__.RAST.CDS.259

8. Isoleucine Transaminase, EC 2.6.1.42
   2-Oxoglutarate + L-isoleucine <=> 3-methyl-2-oxopentanoate + L-glutamate  (cytosol)
   Genes: GCF_001457875__.RAST.CDS.259

9. Leucine Transaminase, EC 2.6.1.42, 2.6.1.6, 2.6.1.67
   2-Oxoglutarate + L-leucine <=> 4-methyl-2-oxopentanoate + L-glutamate  (cytosol)
   Genes: GCF_001457875__.RAST.CDS.259

10. 2-oxoisovalerate dehydrogenase (acylating; 4-methyl-2-oxopentaoate), EC 1.2.1.25
   4-methyl-2-oxopentanoate + Coenzyme A + Nicotinamide adenine dinucleotide <=> Carbon dioxide + Isovaleryl-CoA + Nicotinamide adenine dinucleotide - reduced  (cytosol)

11. Dihydroxy-acid dehydratase (2,3-dihydroxy-3-methylpentanoate), EC 4.2.1.9
   (R)-2,3-Dihydroxy-3-methylpentanoate => 3-methyl-2-oxopentanoate + Water  (cytosol)
   Genes: GCF_001457875__.RAST.CDS.286

12. 2-methylpropanoyl-coa[c]:enzyme N6-(dihydrolipoyl)lysine, EC 2.3.1.168
   dihydrolipoamide + isobutyryl-CoA(4-) <=> S-(2-Methylpropanoyl)-dihydrolipoamide + Coenzyme A  (cytosol)
   Genes: GCF_001457875__.RAST.CDS.701

13. 3-isopropylmalate dehydrogenase (EC 1.1.1.85)
   3-Carboxy-2-hydroxy-4-methylpentanoate + Nicotinamide adenine dinucleotide <=> 3-Carboxy-4-methyl-2-oxopentanoate + proton + Nicotinamide adenine dinucleotide - reduced  (cytosol)
   Genes: GCF_001457875__.RAST.CDS.258

14. 3-isopropylmalate dehydratase, EC 4.2.1.33
   3-Carboxy-2-hydroxy-4-methylpentanoate <=> 2-Isopropylmaleate + Water  (cytosol)
   Genes: GCF_001457875__.RAST.CDS.346 or (GCF_001457875__.RAST.CDS.345 and GCF_001457875__.RAST.CDS.346) or GCF_001457875__.RAST.CDS.345

15. 2-isopropylmalate hydratase, EC 4.2.1.33
   2-Isopropylmaleate + Water <=> 3-Carboxy-3-hydroxy-4-methylpentanoate  (cytosol)
   Genes: GCF_001457875__.RAST.CDS.346 or (GCF_001457875__.RAST.CDS.346 and GCF_001457875__.RAST.CDS.345) or GCF_001457875__.RAST.CDS.345

16. ketol-acid reductoisomerase (2,3-dihydroxy-3-methylbutanoate), EC 1.1.1.86
   (R)-2,3-Dihydroxy-3-methylbutanoate + Nicotinamide adenine dinucleotide phosphate <=> (S)-2-Acetolactate + proton + Nicotinamide adenine dinucleotide phosphate - reduced  (cytosol)
   Genes: GCF_001457875__.RAST.CDS.257

17. 2-Acetolactate pyruvate-lyase (carboxylating), EC 2.2.1.6
   (S)-2-Acetolactate + Thiamine diphosphate <=> Hydroxy ethyl Thiamin diphosphate + Pyruvate  (cytosol)
   Genes: GCF_001457875__.RAST.CDS.255 and GCF_001457875__.RAST.CDS.256

18. (S)-2-Aceto-2-hydroxybutanoate pyruvate-lyase (carboxylating), EC 2.2.1.6
   2-Oxobutanoate + Hydroxy ethyl Thiamin diphosphate <=> (S)-2-Aceto-2-hydroxybutanoate + Thiamine diphosphate  (cytosol)
   Genes: GCF_001457875__.RAST.CDS.256 and GCF_001457875__.RAST.CDS.255

19. pyruvatethiamin diphosphate acetaldehydetransferase, EC 2.2.1.6
   proton + Pyruvate + Thiamine diphosphate => Carbon dioxide + Hydroxy ethyl Thiamin diphosphate  (cytosol)
   Genes: (GCF_001457875__.RAST.CDS.256 and GCF_001457875__.RAST.CDS.255) or GCF_001457875__.RAST.CDS.852

20. Lipoamide synthase, EC 1.2.4.1
   S-Acetyldihydrolipoamide + Thiamine diphosphate => Hydroxy ethyl Thiamin diphosphate + lipoamide  (cytosol)
   Genes: GCF_001457875__.RAST.CDS.852

21. (S)-2-Acetolactate isomerase, EC 5.4.99.3, 1.1.1.86
   (S)-2-Acetolactate <=> 2-Oxo-3-hydroxyisovalerate  (cytosol)
   Genes: GCF_001457875__.RAST.CDS.257

22. ketol-acid reductoisomerase (2,3-dihydroxy-3-methylbutanoate), EC 1.1.1.86
   (R)-2,3-Dihydroxy-3-methylbutanoate + Nicotinamide adenine dinucleotide phosphate <=> 2-Oxo-3-hydroxyisovalerate + proton + Nicotinamide adenine dinucleotide phosphate - reduced  (cytosol)
   Genes: GCF_001457875__.RAST.CDS.257

23. methylmalonate-semialdehyde dehydrogenase, EC 1.2.1.27
   2-methyl-3-oxopropanoate + Coenzyme A + Nicotinamide adenine dinucleotide => Carbon dioxide + Nicotinamide adenine dinucleotide - reduced + Propanoyl-CoA  (cytosol)
   Genes: GCF_001457875__.RAST.CDS.1910

24. methylmalonate-semialdehyde dehydrogenase (malonic semialdehyde), EC 1.2.1.27
   Coenzyme A + 3-oxopropanoate + Nicotinamide adenine dinucleotide => Acetyl-CoA + Carbon dioxide + Nicotinamide adenine dinucleotide - reduced  (cytosol)
   Genes: GCF_001457875__.RAST.CDS.1910

Subsystem: Valine, leucine, and isoleucine metabolism